# Biosynthesis of various siderophores - Enterobacter huaxiensis
KEGG pathway ehu00975
Organism: Enterobacter huaxiensis (Prokaryotes > Bacteria > Enterobacteria > Enterobacter)
Derived from the reference map by orthology, which does not show that the pathway is active here.
Class: Metabolism > Biosynthesis of other secondary metabolites

[Reactions]
Links L-Aspartate 4-semialdehyde and L-2,4-Diaminobutanoate. L-Glutamate + L-Aspartate 4-semialdehyde <=> 2-Oxoglutarate + L-2,4-Diaminobutanoate (R06977, EC 2.6.1.76). Catalysed by diaminobutyrate-2-oxoglutarate transaminase: D5067_0007910.
Links L-2,4-Diaminobutanoate and 1,3-Diaminopropane. L-2,4-Diaminobutanoate <=> 1,3-Diaminopropane + CO2 (R07650, EC 4.1.1.86). Catalysed by L-2,4-diaminobutyrate decarboxylase: D5067_0007905.
